A KEGG organism pathway
Organism: Rissa tridactyla (black-legged kittiwake) (Eukaryotes > Animals > Birds > other Neoaves)
Genes are placed on KEGG's reference pathway by orthology. The organism may not use every step.

Reaction sequence 1:
1) Uracil <=> 5,6-Dihydrouracil. 5,6-Dihydrouracil + NADP+ <=> Uracil + NADPH + H+ (R00978, EC 1.3.1.2). Catalysed by dihydropyrimidine dehydrogenase (NADP+): DPYD (128913859).
2) 5,6-Dihydrouracil <=> 3-Ureidopropionate. 5,6-Dihydrouracil + H2O <=> 3-Ureidopropionate (R02269, EC 3.5.2.2). Catalysed by dihydropyrimidinase: DPYS (128906023).
3) 3-Ureidopropionate => beta-Alanine. 3-Ureidopropionate + H2O <=> beta-Alanine + CO2 + Ammonia (R00905, EC 3.5.1.6). Catalysed by beta-ureidopropionase: UPB1 (128917012).
4) New starting compound: Thymine <=> (R)-5,6-Dihydrothymine. (R)-5,6-Dihydrothymine + NADP+ <=> Thymine + NADPH + H+ (R01415, EC 1.3.1.2). Catalysed by dihydropyrimidine dehydrogenase (NADP+): DPYD.
5) (R)-5,6-Dihydrothymine <=> (R)-3-Ureidoisobutyrate. (R)-5,6-Dihydrothymine + H2O <=> (R)-3-Ureidoisobutyrate (R03055, EC 3.5.2.2). Catalysed by dihydropyrimidinase: DPYS.
6) (R)-3-Ureidoisobutyrate => (R)-3-Amino-2-methylpropanoate. (R)-3-Ureidoisobutyrate + H2O <=> (R)-3-Amino-2-methylpropanoate + CO2 + Ammonia (R04666, EC 3.5.1.6). Catalysed by beta-ureidopropionase: UPB1.

Reaction sequence 2:
1) UDP => dUDP. dUDP + Thioredoxin disulfide + H2O <=> Thioredoxin + UDP (R02018, EC 1.17.4.1). Catalysed by ribonucleoside-diphosphate reductase subunit M1: RRM1 (128913157); ribonucleoside-diphosphate reductase subunit M2: RRM2 (128907261), RRM2B (128905694).
2) dUDP <=> dUTP. ATP + dUDP <=> ADP + dUTP (R02331, EC 2.7.4.6). Catalysed by nucleoside-diphosphate kinase: NME6 (128900481), 128913474, 128913476, 128914069, NME7 (128911790), 128917914, 128917915; adenylate/nucleoside-diphosphate kinase: AK9 (128907002).
3) dUTP => dUMP. dUTP + H2O <=> dUMP + Diphosphate (R02100, EC 3.6.1.23). Catalysed by dUTP diphosphatase: DUT (128914781).
4) dUMP => dTMP. dUMP + 5,10-Methylenetetrahydrofolate <=> Dihydrofolate + dTMP (R02101, EC 2.1.1.45). Catalysed by thymidylate synthase: TYMS (128906136).
5) dTMP => dTDP. ATP + dTMP <=> ADP + dTDP (R02094, EC 2.7.4.9). Catalysed by dTMP kinase: DTYMK (128911444).
6) dTDP <=> dTTP. ATP + dTDP <=> ADP + dTTP (R02093, EC 2.7.4.6). Catalysed by nucleoside-diphosphate kinase: NME6, 128913474, 128913476, 128914069, NME7, 128917914, 128917915; adenylate/nucleoside-diphosphate kinase: AK9.

Reaction sequence 3:
1) UMP <=> UDP. ATP + UMP <=> ADP + UDP (R00158, EC 2.7.4.14). Catalysed by UMP-CMP kinase: CMPK1 (128913260); UMP-CMP kinase 2, mitochondrial: CMPK2 (128906752).
2) UDP <=> UTP. ATP + UDP <=> ADP + UTP (R00156, EC 2.7.4.6). Catalysed by nucleoside-diphosphate kinase: NME6, 128913474, 128913476, 128914069, NME7, 128917914, 128917915; adenylate/nucleoside-diphosphate kinase: AK9.
3) UTP => CTP. ATP + UTP + Ammonia <=> ADP + Orthophosphate + CTP (R00571, EC 6.3.4.2). Catalysed by CTP synthase: CTPS1 (128918940), CTPS2 (128904533). Alternatively: ATP + UTP + L-Glutamine + H2O <=> ADP + Orthophosphate + CTP + L-Glutamate (R00573, EC 6.3.4.2). Catalysed by CTP synthase: CTPS1, CTPS2.
4) CTP <=> CDP. ATP + CDP <=> ADP + CTP (R00570, EC 2.7.4.6). Catalysed by nucleoside-diphosphate kinase: NME6, 128913474, 128913476, 128914069, NME7, 128917914, 128917915; adenylate/nucleoside-diphosphate kinase: AK9.

Reaction sequence 4:
1) ADP => dADP. dADP + Thioredoxin disulfide + H2O <=> Thioredoxin + ADP (R02017, EC 1.17.4.1). Catalysed by ribonucleoside-diphosphate reductase subunit M1: RRM1; ribonucleoside-diphosphate reductase subunit M2: RRM2, RRM2B.
2) dADP => dATP. ATP + dADP <=> ADP + dATP (R01137, EC 2.7.4.6). Catalysed by nucleoside-diphosphate kinase: NME6, 128913474, 128913476, 128914069, NME7, 128917914, 128917915; adenylate/nucleoside-diphosphate kinase: AK9.
3) New starting compound: GDP => dGDP. dGDP + Thioredoxin disulfide + H2O <=> GDP + Thioredoxin (R02019, EC 1.17.4.1). Catalysed by ribonucleoside-diphosphate reductase subunit M1: RRM1; ribonucleoside-diphosphate reductase subunit M2: RRM2, RRM2B.
4) dGDP => dGTP. ATP + dGDP <=> ADP + dGTP (R01857, EC 2.7.4.6). Catalysed by nucleoside-diphosphate kinase: NME6, 128913474, 128913476, 128914069, NME7, 128917914, 128917915; adenylate/nucleoside-diphosphate kinase: AK9.
5) New starting compound: CDP => dCDP. dCDP + Thioredoxin disulfide + H2O <=> Thioredoxin + CDP (R02024, EC 1.17.4.1). Catalysed by ribonucleoside-diphosphate reductase subunit M1: RRM1; ribonucleoside-diphosphate reductase subunit M2: RRM2, RRM2B.
6) dCDP <=> dCTP. ATP + dCDP <=> ADP + dCTP (R02326, EC 2.7.4.6). Catalysed by nucleoside-diphosphate kinase: NME6, 128913474, 128913476, 128914069, NME7, 128917914, 128917915; adenylate/nucleoside-diphosphate kinase: AK9.
7) New starting compound: UDP => dUDP. Reaction R02018 (RRM1, RRM2, RRM2B), as in step 1 of reaction sequence 2.
8) dUDP <=> dUTP. Reaction R02331 (NME6, 128913474, 128913476, 128914069, NME7, 128917914, 128917915, AK9), as in step 2 of reaction sequence 2.

Reaction sequence 5:
1) L-Glutamine => Carbamoyl phosphate. 2 ATP + L-Glutamine + HCO3- + H2O <=> 2 ADP + Orthophosphate + L-Glutamate + Carbamoyl phosphate (R00575, EC 6.3.5.5). Catalysed by carbamoyl-phosphate synthase / aspartate carbamoyltransferase / dihydroorotase: CAD (128907546).
2) Carbamoyl phosphate => N-Carbamoyl-L-aspartate. Carbamoyl phosphate + L-Aspartate <=> Orthophosphate + N-Carbamoyl-L-aspartate (R01397, EC 2.1.3.2). Catalysed by carbamoyl-phosphate synthase / aspartate carbamoyltransferase / dihydroorotase: CAD.
3) N-Carbamoyl-L-aspartate <=> (S)-Dihydroorotate. (S)-Dihydroorotate + H2O <=> N-Carbamoyl-L-aspartate (R01993, EC 3.5.2.3). Catalysed by carbamoyl-phosphate synthase / aspartate carbamoyltransferase / dihydroorotase: CAD.
4) (S)-Dihydroorotate <=> Orotate. (S)-Dihydroorotate + Quinone <=> Orotate + Hydroquinone (R01868, EC 1.3.5.2). Catalysed by dihydroorotate dehydrogenase: DHODH (128909460).
5) Orotate + 5-Phospho-alpha-D-ribose 1-diphosphate <=> Orotidine 5'-phosphate. Orotidine 5'-phosphate + Diphosphate <=> Orotate + 5-Phospho-alpha-D-ribose 1-diphosphate (R01870, EC 2.4.2.10). Catalysed by uridine monophosphate synthetase: UMPS (128912992).
6) Orotidine 5'-phosphate => UMP. Orotidine 5'-phosphate <=> UMP + CO2 (R00965, EC 4.1.1.23). Catalysed by uridine monophosphate synthetase: UMPS.

Further reactions:
UMP => Uridine. UMP + H2O <=> Uridine + Orthophosphate (R00963, EC 3.1.3.5). Catalysed by 5'-nucleotidase: NT5C1B (128907468), NT5C1A (128918991), 128919555, NT5M (128914217), 128909477, NT5C2 (128911379), NT5C (128918099); 5'-nucleotidase: NT5E (128907006).
Uridine => UMP. ATP + Uridine <=> ADP + UMP (R00964, EC 2.7.1.48). Catalysed by uridine kinase: 128907408, UCK2 (128914132), UCKL1 (128916407), UCK1 (128917698).
Uracil <=> Pseudouridine 5'-phosphate. Uracil + D-Ribose 5-phosphate <=> Pseudouridine 5'-phosphate + H2O (R01055, EC 4.2.1.70). Catalysed by pseudouridylate synthase / pseudouridine kinase: 128906325.
Uridine => UMP. UTP + Uridine <=> UDP + UMP (R00967). Catalysed by uridine kinase: 128907408, UCK2, UCKL1, UCK1.
Uridine => UMP. GTP + Uridine <=> GDP + UMP (R00968, EC 2.7.1.48). Catalysed by uridine kinase: 128907408, UCK2, UCKL1, UCK1.
Uridine => UMP. ITP + Uridine <=> IDP + UMP (R00970). Catalysed by uridine kinase: 128907408, UCK2, UCKL1, UCK1.
Uridine <=> Uracil. Uridine + Orthophosphate <=> Uracil + alpha-D-Ribose 1-phosphate (R01876, EC 2.4.2.3). Catalysed by uridine phosphorylase: UPP2 (128912953), UPP1 (128906281).
Uridine => UMP. dGTP + Uridine <=> dGDP + UMP (R01880). Catalysed by uridine kinase: 128907408, UCK2, UCKL1, UCK1.
Uridine => UMP. dTTP + Uridine <=> dTDP + UMP (R02097). Catalysed by uridine kinase: 128907408, UCK2, UCKL1, UCK1.
Uridine => UMP. dCTP + Uridine <=> dCDP + UMP (R02327). Catalysed by uridine kinase: 128907408, UCK2, UCKL1, UCK1.
Uridine => UMP. dUTP + Uridine <=> dUDP + UMP (R02332). Catalysed by uridine kinase: 128907408, UCK2, UCKL1, UCK1.
UDP => UMP. UDP + H2O <=> UMP + Orthophosphate (R00155, EC 3.6.1.5, 3.6.1.6). Catalysed by apyrase: ENTPD3 (128905135), ENTPD1 (128911284), 128917362, 128917477, 128917503; ectonucleoside triphosphate diphosphohydrolase 5/6: ENTPD6 (128907533), ENTPD5 (128908619); soluble calcium-activated nucleotidase 1: CANT1 (128918124); ectonucleoside triphosphate diphosphohydrolase 4: ENTPD4 (128919609).
dUMP => dUDP. ATP + dUMP <=> ADP + dUDP (R02098, EC 2.7.4.9). Catalysed by dTMP kinase: DTYMK.
dUMP => Deoxyuridine. dUMP + H2O <=> Deoxyuridine + Orthophosphate (R02102, EC 3.1.3.5, 3.1.3.89). Catalysed by 5'-nucleotidase: NT5C1B, NT5C1A, 128919555, NT5M, 128909477, NT5C2, NT5C; 5'-deoxynucleotidase: HDDC2 (128907669); 5'-nucleotidase: NT5E.
Deoxyuridine => dUMP. ATP + Deoxyuridine <=> ADP + dUMP (R02099, EC 2.7.1.21). Catalysed by thymidine kinase: TK2 (128908689), TK1 (128918181).
Deoxyuridine <=> Uracil. Deoxyuridine + Orthophosphate <=> Uracil + 2-Deoxy-D-ribose 1-phosphate (R02484, EC 2.4.2.3, 2.4.2.4). Catalysed by uridine phosphorylase: UPP2, UPP1; thymidine phosphorylase: TYMP (128909107).
dTMP => Thymidine. dTMP + H2O <=> Thymidine + Orthophosphate (R01569, EC 3.1.3.5, 3.1.3.89). Catalysed by 5'-nucleotidase: NT5C1B, NT5C1A, 128919555, NT5M, 128909477, NT5C2, NT5C; 5'-deoxynucleotidase: HDDC2; 5'-nucleotidase: NT5E.
Thymidine => dTMP. ATP + Thymidine <=> ADP + dTMP (R01567, EC 2.7.1.21). Catalysed by thymidine kinase: TK2, TK1.
Thymidine <=> Thymine + 2-Deoxy-D-ribose 1-phosphate. Thymidine + Orthophosphate <=> Thymine + 2-Deoxy-D-ribose 1-phosphate (R01570, EC 2.4.2.4). Catalysed by thymidine phosphorylase: TYMP.
dTDP => dTMP. dTDP + H2O <=> dTMP + Orthophosphate (R02092, EC 3.6.1.5). Catalysed by apyrase: ENTPD3, ENTPD1, 128917362, 128917477, 128917503.
dTTP => dTDP. dTTP + H2O <=> dTDP + Orthophosphate (R02095, EC 3.6.1.5). Catalysed by apyrase: ENTPD3, ENTPD1, 128917362, 128917477, 128917503.
dTTP => dTMP. dTTP + H2O <=> dTMP + Diphosphate (R11323, EC 3.6.1.9, 3.6.1.-). Catalysed by ectonucleotide pyrophosphatase/phosphodiesterase family member 1/3: ENPP1 (128907515), ENPP3 (128907708); putative bifunctional nucleoside triphosphate pyrophosphatase / methyltransferase: ASMTL (128915552).
UTP => UDP. UTP + H2O <=> UDP + Orthophosphate (R00159, EC 3.6.1.5). Catalysed by apyrase: ENTPD3, ENTPD1, 128917362, 128917477, 128917503.
UTP => UMP. UTP + H2O <=> UMP + Diphosphate (R00662, EC 3.6.1.9, 3.6.1.-). Catalysed by ectonucleotide pyrophosphatase/phosphodiesterase family member 1/3: ENPP1, ENPP3; putative bifunctional nucleoside triphosphate pyrophosphatase / methyltransferase: ASMTL.
CTP => CMP. CTP + H2O <=> CMP + Diphosphate (R00515, EC 3.6.1.9, 3.6.1.-). Catalysed by ectonucleotide pyrophosphatase/phosphodiesterase family member 1/3: ENPP1, ENPP3; putative bifunctional nucleoside triphosphate pyrophosphatase / methyltransferase: ASMTL.
Cytidine => CMP. ATP + Cytidine <=> ADP + CMP (R00513, EC 2.7.1.48). Catalysed by uridine kinase: 128907408, UCK2, UCKL1, UCK1.
CMP => Cytidine. CMP + H2O <=> Cytidine + Orthophosphate (R00511, EC 3.1.3.5, 3.1.3.91). Catalysed by 5'-nucleotidase: NT5C1B, NT5C1A, 128919555, NT5M, 128909477, NT5C2, NT5C; 5'-nucleotidase: NT5E; 7-methylguanosine nucleotidase: NT5C3B (128919171), NT5C3A (128906349).
Cytidine => CMP. UTP + Cytidine <=> UDP + CMP (R00516). Catalysed by uridine kinase: 128907408, UCK2, UCKL1, UCK1.
CMP <=> CDP. ATP + CMP <=> ADP + CDP (R00512, EC 2.7.4.14). Catalysed by UMP-CMP kinase: CMPK1; UMP-CMP kinase 2, mitochondrial: CMPK2.
CDP => CMP. CDP + H2O <=> CMP + Orthophosphate (R00514, EC 3.6.1.5). Catalysed by apyrase: ENTPD3, ENTPD1, 128917362, 128917477, 128917503.
dCMP => dUMP. dCMP + H2O <=> dUMP + Ammonia (R01663, EC 3.5.4.12). Catalysed by dCMP deaminase: DCTD (128910697).
dCMP => Deoxycytidine. dCMP + H2O <=> Deoxycytidine + Orthophosphate (R01664, EC 3.1.3.5, 3.1.3.89). Catalysed by 5'-nucleotidase: NT5C1B, NT5C1A, 128919555, NT5M, 128909477, NT5C2, NT5C; 5'-deoxynucleotidase: HDDC2; 5'-nucleotidase: NT5E.
Deoxycytidine => dCMP. ATP + Deoxycytidine <=> ADP + dCMP (R01666, EC 2.7.1.74). Catalysed by deoxycitidine/deoxyadenosine/deoxyguanosine kinase: DCK (128909885), 128916382.
dCMP <=> dCDP. ATP + dCMP <=> ADP + dCDP (R01665, EC 2.7.4.14). Catalysed by UMP-CMP kinase: CMPK1; UMP-CMP kinase 2, mitochondrial: CMPK2.
2'-Deoxy-5-hydroxymethylcytidine-5'-diphosphate => 2'-Deoxy-5-hydroxymethylcytidine-5'-triphosphate. 2'-Deoxy-5-hydroxymethylcytidine-5'-diphosphate + ATP <=> 2'-Deoxy-5-hydroxymethylcytidine-5'-triphosphate + ADP (R00139, EC 2.7.4.6). Catalysed by nucleoside-diphosphate kinase: NME6, 128913474, 128913476, 128914069, NME7, 128917914, 128917915.
Deoxycytidine => Deoxyuridine. Deoxycytidine + H2O <=> Deoxyuridine + Ammonia (R02485, EC 3.5.4.5). Catalysed by cytidine deaminase: CDA (128918497).
Cytidine => CMP. GTP + Cytidine <=> GDP + CMP (R00517, EC 2.7.1.48). Catalysed by uridine kinase: 128907408, UCK2, UCKL1, UCK1.
Cytidine => CMP. dATP + Cytidine <=> dADP + CMP (R01548). Catalysed by uridine kinase: 128907408, UCK2, UCKL1, UCK1.
Cytidine => Uridine. Cytidine + H2O <=> Uridine + Ammonia (R01878, EC 3.5.4.5). Catalysed by cytidine deaminase: CDA.
Cytidine => CMP. dGTP + Cytidine <=> dGDP + CMP (R02091). Catalysed by uridine kinase: 128907408, UCK2, UCKL1, UCK1.
Cytidine => CMP. dCTP + Cytidine <=> dCDP + CMP (R02371). Catalysed by uridine kinase: 128907408, UCK2, UCKL1, UCK1.
Cytidine => CMP. dUTP + Cytidine <=> dUDP + CMP (R02372). Catalysed by uridine kinase: 128907408, UCK2, UCKL1, UCK1.
CTP => CDP. CTP + H2O <=> CDP + Orthophosphate (R00569, EC 3.6.1.5). Catalysed by apyrase: ENTPD3, ENTPD1, 128917362, 128917477, 128917503.
P1,P4-Bis(5'-uridyl) tetraphosphate => UTP. P1,P4-Bis(5'-uridyl) tetraphosphate + H2O <=> UTP + UMP (R00969, EC 3.6.1.17). Catalysed by bis(5'-nucleosidyl)-tetraphosphatase: NUDT2 (128902854).
Pseudouridine => Pseudouridine 5'-phosphate. ATP + Pseudouridine <=> ADP + Pseudouridine 5'-phosphate (R03315, EC 2.7.1.83). Catalysed by pseudouridylate synthase / pseudouridine kinase: 128906325.

Compounds on the reference map, across all species:
UDP; DNA; RNA; CMP; CTP; L-Glutamine; UTP; Urea; beta-Alanine; UMP; Uracil; CDP; 5-Phospho-alpha-D-ribose 1-diphosphate; Carbamoyl phosphate; Thymine; Thymidine; 3-Oxopropanoate; dCMP; Orotate; Uridine; (S)-Dihydroorotate; dTDP; dTMP; dUMP; Cytosine; Malonate; 5,6-Dihydrouracil; N-Carbamoyl-L-aspartate; dCTP; dTTP; dUTP; Cytidine; Deoxyuridine; 2-Deoxy-D-ribose 1-phosphate; dCDP; Barbiturate; Deoxycytidine; 3',5'-Cyclic CMP; 3-Hydroxypropanoate; Orotidine 5'-phosphate; Pseudouridine 5'-phosphate; (R)-3-Amino-2-methylpropanoate; dUDP; 3'-UMP; Carbamate; Pseudouridine; Methylmalonate; 2',3'-Cyclic CMP; 2',3'-Cyclic UMP; 5-Methylcytosine; 3-Ureidopropionate; 5-Hydroxymethyldeoxycytidylate; 5-Methylbarbiturate; 3'-CMP; P1,P4-Bis(5'-uridyl) tetraphosphate; 2'-Deoxy-5-hydroxymethylcytidine-5'-diphosphate; 2'-Deoxy-5-hydroxymethylcytidine-5'-triphosphate; 3-Oxo-3-ureidopropanoate; (Z)-3-Ureidoacrylate peracid; (Z)-3-Peroxyaminoacrylate; Aminoacrylate; Ureidoacrylate; 3-Oxo-3-ureidoisobutyrate; (R)-5,6-Dihydrothymine; (R)-3-Ureidoisobutyrate; 3',5'-Cyclic UMP

This pathway is Pyrimidine metabolism - Rissa tridactyla (black-legged kittiwake).
KEGG pathway rtd00240
Class: Metabolism > Nucleotide metabolism

Modules complete in this genome:
Pyrimidine degradation, uracil => beta-alanine, thymine => 3-aminoisobutanoate (M00046)
Pyrimidine ribonucleotide biosynthesis, UMP => UDP/UTP,CDP/CTP (M00052)
Deoxyribonucleotide biosynthesis, ADP/GDP/CDP/UDP => dATP/dGTP/dCTP/dUTP (M00053)
Pyrimidine deoxyribonucleotide biosynthesis, UDP => dTTP (M00938)

Related pathways:
Pentose phosphate pathway; Arginine biosynthesis; Alanine, aspartate and glutamate metabolism; Valine, leucine and isoleucine degradation; beta-Alanine metabolism
